Organism: Tuber borchii. Proteins placed by automatic annotation (unreviewed entries).

Other members. Genes: B9Z19DRAFT_636335 (A0A2T6ZB52)

Pathway: L-arabinan degradation (glycan metabolism) in Tuber borchii.
